Mycolic acid biosynthesis in Nonomuraea wenchangensis

Class: Lipid metabolism. Proteins placed by automatic annotation (unreviewed entries).

Member: enoyl-[acyl-carrier-protein] reductase (NADH) (EC 1.3.1.9). Genes: SAMN05421811_110169 (A0A1I0KXX5)
  a 2,3-saturated acyl-[ACP] + NAD(+) = a (2E)-enoyl-[ACP] + NADH + H(+) [RHEA:10240]
